Phosphatidylcholine biosynthesis in Periconia macrospinosa

Class: Phospholipid metabolism. Proteins placed by automatic annotation (unreviewed entries).

Member: phosphatidylethanolamine N-methyltransferase (EC 2.1.1.17). Genes: DM02DRAFT_185562 (A0A2V1DBQ3)
  a 1,2-diacyl-sn-glycero-3-phosphoethanolamine + S-adenosyl-L-methionine = a 1,2-diacyl-sn-glycero-3-phospho-N-methylethanolamine + S-adenosyl-L-homocysteine + H(+) [RHEA:11164]
Member: phosphatidyl-N-methylethanolamine N-methyltransferase (EC 2.1.1.71). Genes: DM02DRAFT_649022 (A0A2V1E902)
  a 1,2-diacyl-sn-glycero-3-phospho-N-methylethanolamine + S-adenosyl-L-methionine = a 1,2-diacyl-sn-glycero-3-phospho-N,N-dimethylethanolamine + S-adenosyl-L-homocysteine + H(+) [RHEA:32735]
  a 1,2-diacyl-sn-glycero-3-phospho-N,N-dimethylethanolamine + S-adenosyl-L-methionine = a 1,2-diacyl-sn-glycero-3-phosphocholine + S-adenosyl-L-homocysteine + H(+) [RHEA:32739]
